EMBL GEMs Acetobacter senegalensis 108B: Carbohydrates and related molecules
Organism: Acetobacter senegalensis 108B
4 reactions and 2 genes.
The model file names no subsystems; reactions are grouped by the subsystem or pathway that their identifiers have in BiGG, VMH, KEGG or MetaCyc, so a group may be only a fragment of its pathway.

1. Aldehyde dehydrogenase  aminoacetaldehyde  NAD (ALDD31_1)
   H2O + NAD+ + Aminoacetaldehyde -> Glycine + H+ + NADH  (cytosol)

2. Aldehyde dehydrogenase  hexanal  NAD (ALDD6), EC 1.2.1.3, 1.2.1.36, 1.2.1.48
   H2O + NAD+ + Hexanal -> 2 H+ + Hexanoate (n-C6:0) + NADH  (cytosol)

3. Arabinose reductase (ARABRr), EC 1.1.1.2, 1.1.1.21
   L-Arabinose + H+ + NADPH <-> NADP+ + L Arabinitol  (cytosol)
   Genes: ASN_RS11785

4. FORAMD, EC 3.5.1.49
   H2O + Formamide -> Formate + Ammonium  (cytosol)
   Genes: ASN_RS11115

Genes: ASN_RS11785, ASN_RS11115